indole-3-acetate biosynthesis I

Organism: Salvia miltiorrhiza Bunge
Source: RedsageCyc enzyme list, placed on PMN pathways by enzyme name (computationally predicted pathway/genome database)

Identifier: PWYDQC-4
Synonyms: auxin biosynthesis; IPA auxin biosynthesis; IAA biosynthesis I; indole-3-acetic acid biosynthesis I
Pathway class: Auxin Biosynthesis
Evidence in the reference record: computational

Summary (from the reference record of this pathway):
The phytohormone family of auxins regulates many plant biological processes including cell division, elongation, differentiation, root initiation, tropic responses, flowering, fruit ripening, and senescence [PMID 15749753]. Indole-3-acetic acid (IAA) is the most abundant natural plant auxin. This is the main tryptophan-dependent pathway for auxin biosynthesis in Arabidopsis thaliana and most likely other plants as well [PMID 22025724, 22155950]. Prior to the work of [PMID 22025724], each of the 2 reactions in this pathway were believed to participate in separate tryptophan-dependent pathways for auxin synthesis, one involving indole-3-pyruvate (IPA) and one involving a tryptamine intermediate (see indole-3-acetate biosynthesis II for a diagram that integrates the various pathway that have been suggested for IAA biosynthesis). However, it has now been shown that both enzymes participate in a simple pathway that generates indole-3-acetate from L-tryptophan in two steps [PMID 22025724]. Studies of Arabidopsis mutants indicate that indole acetaldehyde, previously considered an intermediate in the conversion of IPA to IAA, is not formed [PMID 22025724]. The pathway has been confirmed in several ways, including expression of the Arabidopsis YUC2 protein in E coli [PMID 22025724]. Mutations in the orthologous maize genes spi1 and vt2 greatly reduce auxin levels and have severe phenotypes, indicating that this pathway is important in maize as well [PMID 18799737, 21335375]. Double spi1/vt2 mutants have the same reduction in auxin levels as the vt2 single mutant, supporting the conclusion that these genes function in the same pathway [PMID 21335375].

Reactions in order:
1. L-tryptophan + pyruvate <=> L-alanine + (indol-3-yl)pyruvate (EC 2.6.1.99; RXN-10139)
   no enzyme is linked to this step in the database
2. (indol-3-yl)pyruvate + NADPH + dioxygen + H+ => (indol-3-yl)acetate + CO2 + NADP+ + H2O (EC 1.14.13.168; RXNDQC-2)
   enzyme: indole-3-pyruvate monooxygenase, encoded by SMIL_00003577, SMIL_00002003, SMIL_00019983, SMIL_00011937, SMIL_00011938, SMIL_00009416, SMIL_00013332, SMIL_00013069, SMIL_00002467, SMIL_00004472, SMIL_00002379

Genes (11): SMIL_00003577, SMIL_00002003, SMIL_00019983, SMIL_00011937, SMIL_00011938, SMIL_00009416, SMIL_00013332, SMIL_00013069, SMIL_00002467, SMIL_00004472, SMIL_00002379
